Protein glycosylation in Thermopolyspora flexuosa

Class: Protein modification. Proteins placed by automatic annotation (unreviewed entries).

Other members. Genes: FHX40_0219 (A0A543ISL8)
